A KEGG organism pathway
Organism: Hymenobacter sp. PAMC 26628 (Prokaryotes > Bacteria > Bacteroidota > Hymenobacter)
Projected from a reference pathway through KEGG orthologs, so not all of it need apply to this organism.

Reaction sequence 1
1. D-Fructose 6-phosphate + D-Glyceraldehyde 3-phosphate <=> D-Erythrose 4-phosphate + D-Xylulose 5-phosphate (R01067, EC 2.2.1.1). Catalysed by transketolase: AXW84_01655, AXW84_01660, AXW84_06765.
2. D-Erythrose 4-phosphate + D-Fructose 6-phosphate <=> Sedoheptulose 7-phosphate + D-Glyceraldehyde 3-phosphate. Sedoheptulose 7-phosphate + D-Glyceraldehyde 3-phosphate <=> D-Erythrose 4-phosphate + D-Fructose 6-phosphate (R08575, EC 2.2.1.2). Catalysed by transaldolase: AXW84_10835; transaldolase / glucose-6-phosphate isomerase: AXW84_10135.
3. Sedoheptulose 7-phosphate + D-Glyceraldehyde 3-phosphate <=> D-Ribose 5-phosphate + D-Xylulose 5-phosphate (R01641, EC 2.2.1.1). Catalysed by transketolase: AXW84_01655, AXW84_01660, AXW84_06765.
4. D-Xylulose 5-phosphate <=> D-Ribulose 5-phosphate. D-Ribulose 5-phosphate <=> D-Xylulose 5-phosphate (R01529, EC 5.1.3.1). Catalysed by ribulose-phosphate 3-epimerase: AXW84_09585.
5. D-Ribulose 5-phosphate <=> D-Ribose 5-phosphate. D-Ribose 5-phosphate <=> D-Ribulose 5-phosphate (R01056, EC 5.3.1.6). Catalysed by ribose 5-phosphate isomerase A: AXW84_05415.

Reaction sequence 2 (genes listed for only part of it)
1. beta-D-Glucose 6-phosphate => D-Glucono-1,5-lactone 6-phosphate. beta-D-Glucose 6-phosphate + NADP+ <=> D-Glucono-1,5-lactone 6-phosphate + NADPH + H+ (R02736, EC 1.1.1.363, 1.1.1.49). Catalysed by glucose-6-phosphate 1-dehydrogenase: AXW84_05405. Alternatively: beta-D-Glucose 6-phosphate + NAD+ <=> D-Glucono-1,5-lactone 6-phosphate + NADH + H+ (R10907, EC 1.1.1.363). Catalysed by glucose-6-phosphate 1-dehydrogenase: AXW84_05405.
2. D-Glucono-1,5-lactone 6-phosphate => 6-Phospho-D-gluconate. D-Glucono-1,5-lactone 6-phosphate + H2O <=> 6-Phospho-D-gluconate (R02035, EC 3.1.1.31). Catalysed by 6-phosphogluconolactonase: AXW84_05410; 6-phosphogluconolactonase: AXW84_10525.
3. 6-Phospho-D-gluconate => D-Ribulose 5-phosphate. Reaction R01528 or R10221. No gene is listed for this step.
4. D-Ribulose 5-phosphate <=> D-Xylulose 5-phosphate. Reaction R01529 (AXW84_09585), as in step 4 of reaction sequence 1.
5. From the product of step 3: D-Ribulose 5-phosphate <=> D-Ribose 5-phosphate. Reaction R01056 (AXW84_05415), as in step 5 of reaction sequence 1.
6. D-Ribose 5-phosphate + D-Xylulose 5-phosphate <=> Sedoheptulose 7-phosphate + D-Glyceraldehyde 3-phosphate. Reaction R01641 (AXW84_01655, AXW84_01660, AXW84_06765), as in step 3 of reaction sequence 1.
7. Sedoheptulose 7-phosphate + D-Glyceraldehyde 3-phosphate <=> D-Erythrose 4-phosphate + D-Fructose 6-phosphate. Reaction R08575 (AXW84_10835, AXW84_10135), as in step 2 of reaction sequence 1.
8. D-Erythrose 4-phosphate + D-Xylulose 5-phosphate <=> D-Fructose 6-phosphate + D-Glyceraldehyde 3-phosphate. Reaction R01067 (AXW84_01655, AXW84_01660, AXW84_06765), as in step 1 of reaction sequence 1.
9. D-Fructose 6-phosphate <=> alpha-D-Glucose 6-phosphate. alpha-D-Glucose 6-phosphate <=> D-Fructose 6-phosphate (R13199, EC 5.3.1.9). Catalysed by transaldolase / glucose-6-phosphate isomerase: AXW84_10135.
10. alpha-D-Glucose 6-phosphate <=> beta-D-Glucose 6-phosphate (R02739, EC 5.3.1.9). Catalysed by transaldolase / glucose-6-phosphate isomerase: AXW84_10135.

Reaction sequence 3 (genes listed for only part of it)
1. D-Ribulose 5-phosphate + Formaldehyde <=> D-arabino-Hex-3-ulose 6-phosphate. Reaction R05338. No gene is listed for this step.
2. D-arabino-Hex-3-ulose 6-phosphate <=> D-Fructose 6-phosphate. Reaction R05339. No gene is listed for this step.
3. D-Fructose 6-phosphate => D-Fructose 1,6-bisphosphate. ATP + D-Fructose 6-phosphate <=> ADP + D-Fructose 1,6-bisphosphate (R00756, EC 2.7.1.11). Catalysed by 6-phosphofructokinase 1: AXW84_13225.
4. D-Fructose 1,6-bisphosphate <=> D-Glyceraldehyde 3-phosphate. D-Fructose 1,6-bisphosphate <=> Glycerone phosphate + D-Glyceraldehyde 3-phosphate (R01068, EC 4.1.2.13). Catalysed by fructose-bisphosphate aldolase, class I: AXW84_11595; fructose-bisphosphate aldolase, class II: AXW84_12925.

Further reactions
2-Dehydro-3-deoxy-6-phospho-D-gluconate <=> D-Glyceraldehyde 3-phosphate + Pyruvate (R05605, EC 4.1.2.14). Catalysed by 2-dehydro-3-deoxyphosphogluconate aldolase / (4S)-4-hydroxy-2-oxoglutarate aldolase: AXW84_07065.
D-Ribose 5-phosphate <=> 5-Phospho-alpha-D-ribose 1-diphosphate. ATP + D-Ribose 5-phosphate <=> AMP + 5-Phospho-alpha-D-ribose 1-diphosphate (R01049, EC 2.7.6.1). Catalysed by ribose-phosphate pyrophosphokinase: AXW84_03940.
2-Dehydro-3-deoxy-D-gluconate => 2-Dehydro-3-deoxy-6-phospho-D-gluconate. ATP + 2-Dehydro-3-deoxy-D-gluconate <=> ADP + 2-Dehydro-3-deoxy-6-phospho-D-gluconate (R01541, EC 2.7.1.45). Catalysed by 2-dehydro-3-deoxygluconokinase: AXW84_07070.
D-Xylulose 5-phosphate => D-Glyceraldehyde 3-phosphate. D-Xylulose 5-phosphate + Orthophosphate <=> Acetyl phosphate + D-Glyceraldehyde 3-phosphate + H2O (R01621, EC 4.1.2.9). Catalysed by xylulose-5-phosphate/fructose-6-phosphate phosphoketolase: AXW84_11600.
D-Fructose 1,6-bisphosphate => D-Fructose 6-phosphate. D-Fructose 1,6-bisphosphate + H2O <=> D-Fructose 6-phosphate + Orthophosphate (R00762, EC 3.1.3.11). Catalysed by fructose-1,6-bisphosphatase I: AXW84_08570.
alpha-D-Glucose 6-phosphate <=> beta-D-Fructose 6-phosphate (R02740, EC 5.3.1.9). Catalysed by transaldolase / glucose-6-phosphate isomerase: AXW84_10135.
D-Gluconic acid => 6-Phospho-D-gluconate. ATP + D-Gluconic acid <=> ADP + 6-Phospho-D-gluconate (R01737, EC 2.7.1.12). Catalysed by gluconokinase: AXW84_01000.
D-Glucono-1,5-lactone => D-Gluconic acid. D-Glucono-1,5-lactone + H2O <=> D-Gluconic acid (R01519, EC 3.1.1.17). Catalysed by gluconolactonase: AXW84_07900.
D-Ribose <=> D-Ribose 5-phosphate. ATP + D-Ribose <=> ADP + D-Ribose 5-phosphate (R01051, EC 2.7.1.15). Catalysed by ribokinase: AXW84_20285.
alpha-D-Ribose 1-phosphate <=> D-Ribose 5-phosphate (R01057, EC 5.4.2.2). Catalysed by phosphoglucomutase: AXW84_11445, AXW84_13755.
beta-D-Glucose <=> D-Glucono-1,5-lactone. beta-D-Glucose + NAD+ <=> D-Glucono-1,5-lactone + NADH + H+ (R01520, EC 1.1.1.47). Catalysed by glucose 1-dehydrogenase: AXW84_13320.
beta-D-Glucose <=> D-Glucono-1,5-lactone. beta-D-Glucose + NADP+ <=> D-Glucono-1,5-lactone + NADPH + H+ (R01521, EC 1.1.1.47). Catalysed by glucose 1-dehydrogenase: AXW84_13320.
2-Deoxy-D-ribose 5-phosphate <=> D-Glyceraldehyde 3-phosphate. 2-Deoxy-D-ribose 5-phosphate <=> D-Glyceraldehyde 3-phosphate + Acetaldehyde (R01066, EC 4.1.2.4). Catalysed by deoxyribose-phosphate aldolase: AXW84_17645.
Deoxyribose <=> 2-Deoxy-D-ribose 5-phosphate. 2-Deoxy-D-ribose 5-phosphate + ADP <=> Deoxyribose + ATP (R02750, EC 2.7.1.15). Catalysed by ribokinase: AXW84_20285.

This pathway is Pentose phosphate pathway - Hymenobacter sp. PAMC 26628.
KEGG pathway hyz00030
Class: Metabolism > Carbohydrate metabolism

Modules complete in this genome
PRPP biosynthesis, ribose-5P => PRPP (M00005)
Pentose phosphate pathway, non-oxidative phase, fructose-6P => ribose-5P (M00007)
Galacturonate degradation, bacteria, galacturonate => pyruvate + glyceraldehyde-3P (M00631)
